Lipid IV(A) biosynthesis in Hippea maritima DSM 10411

Class: Glycolipid biosynthesis. Proteins placed by automatic annotation (unreviewed entries).

Sub-pathway: lipid IV(A) from (3R)-3-hydroxytetradecanoyl-[acyl-carrier-protein] and UDP-N-acetyl-alpha-D-glucosamine
Step 1 of 6: acyl-[acyl-carrier-protein]--UDP-N-acetylglucosamine O-acyltransferase (EC 2.3.1.129). Genes: lpxA (Hipma_1295, F2LXD9)
  a (3R)-hydroxyacyl-[ACP] + UDP-N-acetyl-alpha-D-glucosamine = a UDP-3-O-[(3R)-3-hydroxyacyl]-N-acetyl-alpha-D-glucosamine + holo-[ACP] [RHEA:67812]
Step 2 of 6: UDP-3-O-acyl-N-acetylglucosamine deacetylase (EC 3.5.1.108). Genes: lpxC (Hipma_0983, F2LW15)
  a UDP-3-O-[(3R)-3-hydroxyacyl]-N-acetyl-alpha-D-glucosamine + H2O = a UDP-3-O-[(3R)-3-hydroxyacyl]-alpha-D-glucosamine + acetate [RHEA:67816]
Step 6 of 6: tetraacyldisaccharide 4'-kinase (EC 2.7.1.130). Genes: lpxK (Hipma_1298, F2LXE2)
  a lipid A disaccharide + ATP = a lipid IVA + ADP + H(+) [RHEA:67840]
